One subsystem of Path2Models BMID000000141993, a genome-scale metabolic model of Rhodococcus opacus (strain B4): 10 reactions and 28 genes.
The model assigns no subsystems; reactions are grouped by the KEGG pathway of their KEGG reaction, so a group may be only a fragment of its pathway. Arrows are two-way because the pipeline did not curate directions.

- H2O + 3-oxocholest-4-en-26-ol + NAD(+) <=> H(+) + NADH(2-) + dioxygen + cholest-4-en-3-one in the intracellular. cholest-4-en-3-one,NADH:oxygen oxidoreductase (26-hydroxylating) (EC 1.14.13.141), encoded by ROP_47780 or ROP_45330.
- cholesterol + dioxygen <=> hydrogen peroxide + cholest-4-en-3-one in the intracellular. Cholesterol:oxygen oxidoreductase (EC 1.1.3.6), encoded by ROP_42140 or ROP_62610.
- H2O + 9alpha-hydroxyandrosta-1,4-diene-3,17-dione + NAD(+) <=> H(+) + NADH(2-) + androsta-1,4-diene-3,17-dione + dioxygen in the intracellular. androsta-1,4-diene-3,17-dione,NADH:oxygen oxidoreductase (9alpha-hydroxylating) (EC 1.14.13.142), encoded by ROP_44530 or ROP_58730 or ROP_58950 or ROP_61150 or MetaCyc_GH0Q_2243_MONOMER or MetaCyc_GH0Q_4491_MONOMER or MetaCyc_GH0Q_5919_MONOMER or MetaCyc_GH0Q_5941_MONOMER or MetaCyc_GH0Q_6161_MONOMER.
- androstenedione + an oxidized electron acceptor <=> AH2 + androsta-1,4-diene-3,17-dione in the intracellular. androstenedione:acceptor Delta1-oxidoreductase (EC 1.3.99.4), encoded by ROP_44470 or MetaCyc_GH0Q_4485_MONOMER or MetaCyc_GH0Q_2236_MONOMER or MetaCyc_GH0Q_5905_MONOMER or MetaCyc_GH0Q_5921_MONOMER.
- 5alpha-androstane-3,17-dione + an oxidized electron acceptor <=> androstenedione + AH2 in the intracellular. 3-Oxo-5alpha-steroid:(acceptor) delta4-oxidoreductase (EC 1.3.99.5), encoded by ROP_57660.
- androstenedione <=> 5-androstene-3,17-dione in the intracellular. 5-androstene-3,17-dione delta5-delta4-isomerase (EC 5.3.3.1), encoded by ROP_34080 or MetaCyc_GH0Q_3434_MONOMER.
- H(+) + H2O + 3,4-dihydroxy-9,10-secoandrosta-1,3,5(10)-triene-9,17-dione + flavin mononucleotide <=> FMNH2 + dioxygen + 3-hydroxy-9,10-secoandrosta-1,3,5(10)-triene-9,17-dione in the intracellular. 3-hydroxy-9,10-secoandrosta-1,3,5(10)-triene-9,17-dione,FMNH2:oxygen oxidoreductase (EC 1.14.14.12), encoded by ROP_44540 or ROP_44570 or MetaCyc_GH0Q_5909_MONOMER.
- 3-hydroxy-9,10-secoandrosta-1,3,5(10)-triene-9,17-dione <=> 9alpha-hydroxyandrosta-1,4-diene-3,17-dione in the intracellular. R09885, no gene assigned.
- H(+) + 3-Hydroxy-5,9,17-trioxo-4,5:9,10-disecoandrosta-1(10),2-dien-4-oate <=> 3,4-dihydroxy-9,10-secoandrosta-1,3,5(10)-triene-9,17-dione + dioxygen in the intracellular. 3,4-Dihydroxy-9,10-secoandrosta-1,3,5(10)-triene-9,17-dione:oxygen 4,5-oxidoreductase (decyclizing) (EC 1.13.11.25), encoded by ROP_44560 or MetaCyc_GH0Q_2241_MONOMER.
- H2O + 3-Hydroxy-5,9,17-trioxo-4,5:9,10-disecoandrosta-1(10),2-dien-4-oate <=> H(+) + 2-Hydroxy-cis-hex-2,4-dienoate + 9,17-dioxo-1,2,3,4,10,19-hexanorandrostan-5-oate in the intracellular. 4,5:9,10-diseco-3-hydroxy-5,9,17-trioxoandrosta-1(10),2-diene-4-oate hydrolase ( (2Z,4Z)-2-hydroxyhexa-2,4-dienoate-forming) (EC 3.7.1.17), encoded by ROP_44550 or MetaCyc_GH0Q_4493_MONOMER.

Genes: ROP_42140, ROP_62610, ROP_47780, ROP_45330, ROP_44540, ROP_44570, MetaCyc_GH0Q_5909_MONOMER, ROP_44560, MetaCyc_GH0Q_2241_MONOMER, ROP_44550, MetaCyc_GH0Q_4493_MONOMER, ROP_44470, MetaCyc_GH0Q_4485_MONOMER, MetaCyc_GH0Q_2236_MONOMER, MetaCyc_GH0Q_5905_MONOMER, MetaCyc_GH0Q_5921_MONOMER, ROP_44530, ROP_58730, ROP_58950, ROP_61150, MetaCyc_GH0Q_2243_MONOMER, MetaCyc_GH0Q_4491_MONOMER, MetaCyc_GH0Q_5919_MONOMER, MetaCyc_GH0Q_5941_MONOMER, MetaCyc_GH0Q_6161_MONOMER, ROP_57660, ROP_34080, MetaCyc_GH0Q_3434_MONOMER

Subsystem: Steroid degradation